Organism: Legionella maceachernii. Proteins placed by automatic annotation (unreviewed entries).

Sub-pathway: GDP-L-fucose from GDP-alpha-D-mannose
Step 2 of 2: GDP-L-fucose synthase (EC 1.1.1.271). Genes: fcl (Lmac_3010, A0A0W0VW85)
  GDP-beta-L-fucose + NADP(+) = GDP-4-dehydro-alpha-D-rhamnose + NADPH + H(+) [RHEA:18885]

Pathway: GDP-L-fucose biosynthesis via de novo pathway (nucleotide-sugar biosynthesis) in Legionella maceachernii.
